# Proteasome - Vidua chalybeata (village indigobird)
KEGG pathway vcha03050
Organism: Vidua chalybeata (village indigobird) (Eukaryotes > Animals > Birds > Passeriformes)
The steps and any description are KEGG's general ones. This genome's genes are matched to them by orthology.
Only part of this genome's gene assignments is listed here.
Class: Genetic Information Processing > Folding, sorting and degradation

The proteasome is a protein-destroying apparatus involved in many essential cellular functions, such as regulation of cell cycle, cell differentiation, signal transduction pathways, antigen processing for appropriate immune responses, stress signaling, inflammatory responses, and apoptosis. It is capable of degrading a variety of cellular proteins in a rapid and timely fashion and most substrate proteins are modified by ubiquitin before their degradation by the proteasome. The proteasome is a large protein complex consisting of a proteolytic core called the 20S particle and ancillary factors that regulate its activity in various ways. The most common form is the 26S proteasome containing one 20S core particle and two 19S regulatory particles that enable the proteasome to degrade ubiquitinated proteins by an ATP-dependent mechanism. Another form is the immunoproteasome containing two 11S regulatory particles, PA28 alpha and PA28 beta, which are induced by interferon gamma under the conditions of intensified immune response. Other regulatory particles include PA28 gamma and PA200. Although PA28 gamma also belongs to a family of activators of the 20S proteasome, it is localized within the nucleus and forms a homoheptamer. PA28 gamma has been implicated in the regulation of cell cycle progression and apoptosis. PA200 has been identified as a large nuclear protein that stimulates proteasomal hydrolysis of peptides.

Genes:
- PSMA1 (128790041): 20S proteasome subunit alpha 6 [K02725; EC 3.4.25.1]
- PSMA2 (128783439): 20S proteasome subunit alpha 2 [K02726; EC 3.4.25.1]
- PSMA3 (128789863): 20S proteasome subunit alpha 7 [K02727; EC 3.4.25.1]
- PSMA4 (128794615): 20S proteasome subunit alpha 3 [K02728; EC 3.4.25.1]
- PSMA5 (128799585): 20S proteasome subunit alpha 5 [K02729; EC 3.4.25.1]
- PSMA6 (128789096): 20S proteasome subunit alpha 1 [K02730; EC 3.4.25.1]
- PSMA7 (128796765): 20S proteasome subunit alpha 4 [K02731; EC 3.4.25.1]
- PSMB2 (128799799): 20S proteasome subunit beta 4 [K02734; EC 3.4.25.1]
- PSMB3 (128800347): 20S proteasome subunit beta 3 [K02735; EC 3.4.25.1]
- PSMB4 (128801396): proteasome subunit beta type-4 isoform X1 [K02736; EC 3.4.25.1]
- PSMD2 (128792946): 26S proteasome regulatory subunit N1 [K03028]
- PSMD14 (128790466): 26S proteasome regulatory subunit N11 [K03030]
- PSMD3 (128800064): 26S proteasome regulatory subunit N3 [K03033]
- PSMD12 (128797568): 26S proteasome regulatory subunit N5 [K03035]
- PSMD11 (128800145): 26S proteasome regulatory subunit N6 [K03036]
- PSMD6 (128794256): 26S proteasome regulatory subunit N7 [K03037]
- PSMD13 (128789763): 26S proteasome regulatory subunit N9 [K03039]
- PSMC6 (128789119): 26S proteasome regulatory subunit T4 [K03064]
- PSMC3 (128789328): 26S proteasome regulatory subunit T5 [K03065]
- IFNG (128788295): interferon gamma [K04687]
- ADRM1 (128796841): 26S proteasome regulatory subunit N13 [K06691]
- PSME3 (128800287): proteasome activator subunit 3 (PA28 gamma) [K06698]
- PSME4 (128785181): proteasome activator subunit 4 [K06699]
- PSMF1 (128796760): proteasome inhibitor subunit 1 (PI31) [K06700]
